EMBL GEMs Bizionia echini DSM 23925: Glycerophospholipid metabolism
Organism: Bizionia echini DSM 23925
98 reactions and 10 genes.
The model file names no subsystems; reactions are grouped by the subsystem or pathway that their identifiers have in BiGG, VMH, KEGG or MetaCyc, so a group may be only a fragment of its pathway.

1. 2-acyl-glycerophospho-ethanolamine acyltransferase (n-C14:1) (2AGPEAT141)
   2-Acyl-sn-glycero-3-phosphoethanolamine (n-C14:1) + ATP + Tetradecenoate (n-C14:1) → AMP + Phosphatidylethanolamine (ditetradec-7-enoyl, n-C14:1) + Diphosphate  (cytosol)

2. Glycerophosphodiester phosphodiesterase (Glycerophosphoethanolamine) (GPDDA2), EC 3.1.4.46
   Sn-Glycero-3-phosphoethanolamine + H2O → Ethanolamine + Glycerol 3-phosphate + H+  (cytosol)
   Genes: WP_092205727.1 or WP_092210093.1

3. Glycerol-3-phosphate acyltransferase (C12:0) (G3PAT120), EC 2.3.1.15
   Dodecanoyl-ACP (n-C12:0ACP) + Glycerol 3-phosphate → 1-dodecanoyl-sn-glycerol 3-phosphate + Acyl carrier protein  (cytosol)

4. 1-tetradecanoyl-sn-glycerol 3-phosphate O-acyltransferase (n-C12:0) (AGPAT120), EC 2.3.1.51
   1-dodecanoyl-sn-glycerol 3-phosphate + Dodecanoyl-ACP (n-C12:0ACP) → Acyl carrier protein + 1,2-didodecanoyl-sn-glycerol 3-phosphate  (cytosol)
   Genes: WP_092206124.1

5. CDP-diacylglycerol synthetase (n-C12:0) (DASYN120), EC 2.7.7.41
   CTP + H+ + 1,2-didodecanoyl-sn-glycerol 3-phosphate → CDP-1,2-didodecanoylglycerol + Diphosphate  (cytosol)
   Genes: WP_092207776.1

6. Phosphatidylglycerol synthase (n-C12:0) (PGSA120), EC 2.7.8.5
   CDP-1,2-didodecanoylglycerol + Glycerol 3-phosphate → CMP + H+ + Phosphatidylglycerophosphate (didodecanoyl, n-C12:0)  (cytosol)

7. Phosphatidylglycerol phosphate phosphatase (n-C14:0) (PGPP120), EC 3.1.3.27
   H2O + Phosphatidylglycerophosphate (didodecanoyl, n-C12:0) → Phosphatidylglycerol (didodecanoyl, n-C12:0) + Phosphate  (cytosol)

8. Phosphatidylserine syntase (n-C12:0) (PSSA120), EC 2.7.8.8
   CDP-1,2-didodecanoylglycerol + L-Serine → CMP + H+ + Phosphatidylserine (didodecanoyl, n-C12:0)  (cytosol)
   Genes: WP_092207636.1

9. Phosphatidylserine decarboxylase (n-C12:0) (PSD120), EC 4.1.1.65
   H+ + Phosphatidylserine (didodecanoyl, n-C12:0) → CO2 + Phosphatidylethanolamine (didodecanoyl, n-C12:0)  (cytosol)
   Genes: WP_092210040.1

10. Glycerol-3-phosphate acyltransferase (C14:0) (G3PAT140), EC 2.3.1.15
   Glycerol 3-phosphate + Myristoyl-ACP (n-C14:0ACP) → 1-tetradecanoyl-sn-glycerol 3-phosphate + Acyl carrier protein  (cytosol)

11. 1-tetradecanoyl-sn-glycerol 3-phosphate O-acyltransferase (n-C14:0) (AGPAT140), EC 2.3.1.51
   1-tetradecanoyl-sn-glycerol 3-phosphate + Myristoyl-ACP (n-C14:0ACP) → Acyl carrier protein + 1,2-ditetradecanoyl-sn-glycerol 3-phosphate  (cytosol)
   Genes: WP_092206124.1

12. CDP-diacylglycerol synthetase (n-C14:0) (DASYN140), EC 2.7.7.41
   CTP + H+ + 1,2-ditetradecanoyl-sn-glycerol 3-phosphate → CDP-1,2-ditetradecanoylglycerol + Diphosphate  (cytosol)
   Genes: WP_092207776.1

13. Phosphatidylglycerol synthase (n-C14:0) (PGSA140)
   CDP-1,2-ditetradecanoylglycerol + Glycerol 3-phosphate → CMP + H+ + Phosphatidylglycerophosphate (ditetradecanoyl, n-C14:0)  (cytosol)

14. Phosphatidylglycerol phosphate phosphatase (n-C14:0) (PGPP140)
   H2O + Phosphatidylglycerophosphate (ditetradecanoyl, n-C14:0) → Phosphatidylglycerol (ditetradecanoyl, n-C14:0) + Phosphate  (cytosol)

15. Phosphatidylserine syntase (n-C14:0) (PSSA140)
   CDP-1,2-ditetradecanoylglycerol + L-Serine → CMP + H+ + Phosphatidylserine (ditetradecanoyl, n-C14:0)  (cytosol)
   Genes: WP_092207636.1

16. Phosphatidylserine decarboxylase (n-C14:0) (PSD140)
   H+ + Phosphatidylserine (ditetradecanoyl, n-C14:0) → CO2 + Phosphatidylethanolamine (ditetradecanoyl, n-C14:0)  (cytosol)
   Genes: WP_092210040.1

17. Glycerol-3-phosphate acyltransferase (C14:1) (G3PAT141), EC 2.3.1.15
   Glycerol 3-phosphate + Cis-tetradec-7-enoyl-[acyl-carrier protein] (n-C14:1) → 1-tetradec-7-enoyl-sn-glycerol 3-phosphate + Acyl carrier protein  (cytosol)

18. 1-tetradec-7-enoyl-sn-glycerol 3-phosphate O-acyltransferase (n-C14:1) (AGPAT141), EC 2.3.1.51
   1-tetradec-7-enoyl-sn-glycerol 3-phosphate + Cis-tetradec-7-enoyl-[acyl-carrier protein] (n-C14:1) → Acyl carrier protein + 1,2-ditetradec-7-enoyl-sn-glycerol 3-phosphate  (cytosol)
   Genes: WP_092206124.1

19. CDP-diacylglycerol synthetase (n-C14:1) (DASYN141), EC 2.7.7.41
   CTP + H+ + 1,2-ditetradec-7-enoyl-sn-glycerol 3-phosphate → CDP-1,2-ditetradec-7-enoylglycerol + Diphosphate  (cytosol)

20. Phosphatidylglycerol synthase (n-C14:1) (PGSA141)
   CDP-1,2-ditetradec-7-enoylglycerol + Glycerol 3-phosphate → CMP + H+ + Phosphatidylglycerophosphate (ditetradec-7-enoyl, n-C14:1)  (cytosol)

21. Phosphatidylglycerol phosphate phosphatase (n-C14:1) (PGPP141)
   H2O + Phosphatidylglycerophosphate (ditetradec-7-enoyl, n-C14:1) → Phosphatidylglycerol (ditetradec-7-enoyl, n-C14:1) + Phosphate  (cytosol)

22. Glycerol-3-phosphate acyltransferase (C16:0) (G3PAT160), EC 2.3.1.15
   Glycerol 3-phosphate + Palmitoyl-ACP (n-C16:0ACP) → 1-hexadecanoyl-sn-glycerol 3-phosphate + Acyl carrier protein  (cytosol)
   Genes: WP_092206963.1

23. 1-hexadecanoyl-sn-glycerol 3-phosphate O-acyltransferase (n-C16:0) (AGPAT160), EC 2.3.1.51
   1-hexadecanoyl-sn-glycerol 3-phosphate + Palmitoyl-ACP (n-C16:0ACP) → Acyl carrier protein + 1,2-dihexadecanoyl-sn-glycerol 3-phosphate  (cytosol)
   Genes: WP_092206088.1 or WP_092206124.1

24. CDP-diacylglycerol synthetase (n-C16:0) (DASYN160), EC 2.7.7.41
   CTP + H+ + 1,2-dihexadecanoyl-sn-glycerol 3-phosphate → CDP-1,2-dihexadecanoylglycerol + Diphosphate  (cytosol)
   Genes: WP_092207776.1

25. Phosphatidylglycerol synthase (n-C16:0) (PGSA160), EC 2.7.8.5
   CDP-1,2-dihexadecanoylglycerol + Glycerol 3-phosphate → CMP + H+ + Phosphatidylglycerophosphate (dihexadecanoyl, n-C16:0)  (cytosol)

26. Phosphatidylglycerol phosphate phosphatase (n-C16:0) (PGPP160), EC 3.1.3.27
   H2O + Phosphatidylglycerophosphate (dihexadecanoyl, n-C16:0) → Phosphatidylglycerol (dihexadecanoyl, n-C16:0) + Phosphate  (cytosol)

27. Phosphatidylserine syntase (n-C16:0) (PSSA160), EC 2.7.8.8
   CDP-1,2-dihexadecanoylglycerol + L-Serine → CMP + H+ + Phosphatidylserine (dihexadecanoyl, n-C16:0)  (cytosol)
   Genes: WP_092207636.1

28. Phosphatidylserine decarboxylase (n-C16:0) (PSD160), EC 4.1.1.65
   H+ + Phosphatidylserine (dihexadecanoyl, n-C16:0) → CO2 + Phosphatidylethanolamine (dihexadecanoyl, n-C16:0)  (cytosol)
   Genes: WP_092210040.1

29. Glycerol-3-phosphate acyltransferase (C16:1) (G3PAT161), EC 2.3.1.15
   Glycerol 3-phosphate + Cis-hexadec-9-enoyl-[acyl-carrier protein] (n-C16:1) → 1-hexadec-9-enoyl-sn-glycerol 3-phosphate + Acyl carrier protein  (cytosol)
   Genes: WP_092206963.1

30. 1-hexadec-7-enoyl-sn-glycerol 3-phosphate O-acyltransferase (n-C16:1) (AGPAT161), EC 2.3.1.51
   1-hexadec-9-enoyl-sn-glycerol 3-phosphate + Cis-hexadec-9-enoyl-[acyl-carrier protein] (n-C16:1) → Acyl carrier protein + 1,2-dihexadec-9-enoyl-sn-glycerol 3-phosphate  (cytosol)
   Genes: WP_092206124.1

31. CDP-diacylglycerol synthetase (n-C16:1) (DASYN161), EC 2.7.7.41
   CTP + H+ + 1,2-dihexadec-9-enoyl-sn-glycerol 3-phosphate → CDP-1,2-dihexadec-9-enoylglycerol + Diphosphate  (cytosol)
   Genes: WP_092207776.1

32. Phosphatidylglycerol synthase (n-C16:1) (PGSA161), EC 2.7.8.5
   CDP-1,2-dihexadec-9-enoylglycerol + Glycerol 3-phosphate → CMP + H+ + Phosphatidylglycerophosphate (dihexadec-9-enoyl, n-C16:1)  (cytosol)

33. Phosphatidylglycerol phosphate phosphatase (n-C16:1) (PGPP161), EC 3.1.3.27
   H2O + Phosphatidylglycerophosphate (dihexadec-9-enoyl, n-C16:1) → Phosphatidylglycerol (dihexadec-9-enoyl, n-C16:1) + Phosphate  (cytosol)

34. Phosphatidylserine syntase (n-C16:1) (PSSA161), EC 2.7.8.8
   CDP-1,2-dihexadec-9-enoylglycerol + L-Serine → CMP + H+ + Phosphatidylserine (dihexadec-9-enoyl, n-C16:1)  (cytosol)
   Genes: WP_092207636.1

35. Phosphatidylserine decarboxylase (n-C16:1) (PSD161), EC 4.1.1.65
   H+ + Phosphatidylserine (dihexadec-9-enoyl, n-C16:1) → CO2 + Phosphatidylethanolamine (dihexadec-9enoyl, n-C16:1)  (cytosol)
   Genes: WP_092210040.1

36. Glycerol-3-phosphate acyltransferase (C18:0) (G3PAT180), EC 2.3.1.15
   Glycerol 3-phosphate + Octadecanoyl-ACP (n-C18:0ACP) → 1-octadecanoyl-sn-glycerol 3-phosphate + Acyl carrier protein  (cytosol)
   Genes: WP_092206963.1

37. 1-octadecanoyl-sn-glycerol 3-phosphate O-acyltransferase (n-C18:0) (AGPAT180), EC 2.3.1.51
   1-octadecanoyl-sn-glycerol 3-phosphate + Octadecanoyl-ACP (n-C18:0ACP) → Acyl carrier protein + 1,2-dioctadecanoyl-sn-glycerol 3-phosphate  (cytosol)
   Genes: WP_092206124.1

38. CDP-diacylglycerol synthetase (n-C18:0) (DASYN180), EC 2.7.7.41
   CTP + H+ + 1,2-dioctadecanoyl-sn-glycerol 3-phosphate → CDP-1,2-dioctadecanoylglycerol + Diphosphate  (cytosol)
   Genes: WP_092207776.1

39. Phosphatidylglycerol synthase (n-C18:0) (PGSA180), EC 2.7.8.5
   CDP-1,2-dioctadecanoylglycerol + Glycerol 3-phosphate → CMP + H+ + Phosphatidylglycerophosphate (dioctadecanoyl, n-C18:0)  (cytosol)

40. Phosphatidylglycerol phosphate phosphatase (n-C18:0) (PGPP180), EC 3.1.3.27
   H2O + Phosphatidylglycerophosphate (dioctadecanoyl, n-C18:0) → Phosphatidylglycerol (dioctadecanoyl, n-C18:0) + Phosphate  (cytosol)

41. Phosphatidylserine syntase (n-C18:0) (PSSA180), EC 2.7.8.8
   CDP-1,2-dioctadecanoylglycerol + L-Serine → CMP + H+ + Phosphatidylserine (dioctadecanoyl, n-C18:0)  (cytosol)
   Genes: WP_092207636.1

42. Phosphatidylserine decarboxylase (n-C18:0) (PSD180), EC 4.1.1.65
   H+ + Phosphatidylserine (dioctadecanoyl, n-C18:0) → CO2 + Phosphatidylethanolamine (dioctadecanoyl, n-C18:0)  (cytosol)
   Genes: WP_092210040.1

43. Glycerol-3-phosphate acyltransferase (C18:1) (G3PAT181), EC 2.3.1.15
   Glycerol 3-phosphate + Cis-octadec-11-enoyl-[acyl-carrier protein] (n-C18:1) → 1-octadec-11-enoyl-sn-glycerol 3-phosphate + Acyl carrier protein  (cytosol)
   Genes: WP_092206963.1

44. 1-octadec-7-enoyl-sn-glycerol 3-phosphate O-acyltransferase (n-C18:1) (AGPAT181), EC 2.3.1.51
   1-octadec-11-enoyl-sn-glycerol 3-phosphate + Cis-octadec-11-enoyl-[acyl-carrier protein] (n-C18:1) → Acyl carrier protein + 1,2-dioctadec-11-enoyl-sn-glycerol 3-phosphate  (cytosol)
   Genes: WP_092206124.1

45. CDP-diacylglycerol synthetase (n-C18:1) (DASYN181), EC 2.7.7.41
   CTP + H+ + 1,2-dioctadec-11-enoyl-sn-glycerol 3-phosphate → CDP-1,2-dioctadec-11-enoylglycerol + Diphosphate  (cytosol)
   Genes: WP_092207776.1

46. Phosphatidylglycerol synthase (n-C18:1) (PGSA181), EC 2.7.8.5
   CDP-1,2-dioctadec-11-enoylglycerol + Glycerol 3-phosphate → CMP + H+ + Phosphatidylglycerophosphate (dioctadec-11-enoyl, n-C18:1)  (cytosol)

47. Phosphatidylglycerol phosphate phosphatase (n-C18:1) (PGPP181), EC 3.1.3.27
   H2O + Phosphatidylglycerophosphate (dioctadec-11-enoyl, n-C18:1) → Phosphatidylglycerol (dioctadec-11-enoyl, n-C18:1) + Phosphate  (cytosol)

48. Phosphatidylserine syntase (n-C18:1) (PSSA181), EC 2.7.8.8
   CDP-1,2-dioctadec-11-enoylglycerol + L-Serine → CMP + H+ + Phosphatidylserine (dioctadec-11-enoyl, n-C18:1)  (cytosol)
   Genes: WP_092207636.1

49. Phosphatidylserine decarboxylase (n-C18:1) (PSD181), EC 4.1.1.65
   H+ + Phosphatidylserine (dioctadec-11-enoyl, n-C18:1) → CO2 + Phosphatidylethanolamine (dioctadec-11-enoyl, n-C18:1)  (cytosol)
   Genes: WP_092210040.1

50. Glycerol-3-phosphate dehydrogenase (NAD) (G3PD1), EC 1.1.1.94
   Glycerol 3-phosphate + NAD+ ⇌ Dihydroxyacetone phosphate + H+ + NADH  (cytosol)
   Genes: WP_092206348.1

51. Glycerophosphodiester phosphodiesterase (Glycerophosphoglycerol) (GPDDA4), EC 3.1.4.46
   Glycerophosphoglycerol + H2O → Glycerol + Glycerol 3-phosphate + H+  (cytosol)
   Genes: WP_092205727.1 or WP_092210093.1

52. Phosphatidylglycerol phosphate phosphatase (periplasm, n-C14:0) (PGPP120pp), EC 3.1.3.27
   H2O + Phosphatidylglycerophosphate (didodecanoyl, n-C12:0) → Phosphatidylglycerol (didodecanoyl, n-C12:0) + Phosphate  (periplasm)

53. Phospholipase A2 (phosphatidylglycerol, n-C12:0) (periplasm) (PLIPA2G120pp)
   H2O + Phosphatidylglycerol (didodecanoyl, n-C12:0) → 1-Acyl-sn-glycero-3-phosphoglycerol (n-C12:0) + Dodecanoate (n-C12:0) + H+  (periplasm)

54. Lysophospholipase L1 (2-acylglycerophosphoglycerol, n-C12:0) (periplasm) (LPLIPAL1G120pp)
   1-Acyl-sn-glycero-3-phosphoglycerol (n-C12:0) + H2O → Dodecanoate (n-C12:0) + Glycerophosphoglycerol + H+  (periplasm)
   Genes: WP_092207171.1

55. Phosphatidylglycerol phosphate phosphatase (periplasm, n-C14:0) (PGPP140pp)
   H2O + Phosphatidylglycerophosphate (ditetradecanoyl, n-C14:0) → Phosphatidylglycerol (ditetradecanoyl, n-C14:0) + Phosphate  (periplasm)

56. Phospholipase A2 (phosphatidylglycerol, n-C14:0) (periplasm) (PLIPA2G140pp)
   H2O + Phosphatidylglycerol (ditetradecanoyl, n-C14:0) → 1-Acyl-sn-glycero-3-phosphoglycerol (n-C14:0) + H+ + Tetradecanoate (n-C14:0)  (periplasm)

57. Lysophospholipase L1 (2-acylglycerophosphoglycerol, n-C14:0) (periplasm) (LPLIPAL1G140pp)
   1-Acyl-sn-glycero-3-phosphoglycerol (n-C14:0) + H2O → Glycerophosphoglycerol + H+ + Tetradecanoate (n-C14:0)  (periplasm)
   Genes: WP_092207171.1

58. Phosphatidylglycerol phosphate phosphatase (periplasm, n-C16:0) (PGPP160pp), EC 3.1.3.27
   H2O + Phosphatidylglycerophosphate (dihexadecanoyl, n-C16:0) → Phosphatidylglycerol (dihexadecanoyl, n-C16:0) + Phosphate  (periplasm)

59. Phospholipase A2 (phosphatidylglycerol, n-C16:0) (periplasm) (PLIPA2G160pp)
   H2O + Phosphatidylglycerol (dihexadecanoyl, n-C16:0) → 1-Acyl-sn-glycero-3-phosphoglycerol (n-C16:0) + H+ + Hexadecanoate (n-C16:0)  (periplasm)

60. Lysophospholipase L1 (2-acylglycerophosphoglycerol, n-C16:0) (periplasm) (LPLIPAL1G160pp)
   1-Acyl-sn-glycero-3-phosphoglycerol (n-C16:0) + H2O → Glycerophosphoglycerol + H+ + Hexadecanoate (n-C16:0)  (periplasm)
   Genes: WP_092207171.1

61. Phosphatidylglycerol phosphate phosphatase (periplasm, n-C16:1) (PGPP161pp), EC 3.1.3.27
   H2O + Phosphatidylglycerophosphate (dihexadec-9-enoyl, n-C16:1) → Phosphatidylglycerol (dihexadec-9-enoyl, n-C16:1) + Phosphate  (periplasm)

62. Phospholipase A2 (phosphatidylglycerol, n-C16:1) (periplasm) (PLIPA2G161pp)
   H2O + Phosphatidylglycerol (dihexadec-9-enoyl, n-C16:1) → 1-Acyl-sn-glycero-3-phosphoglycerol (n-C16:1) + H+ + Hexadecenoate (n-C16:1)  (periplasm)

63. Lysophospholipase L1 (2-acylglycerophosphoglycerol, n-C16:1) (periplasm) (LPLIPAL1G161pp)
   1-Acyl-sn-glycero-3-phosphoglycerol (n-C16:1) + H2O → Glycerophosphoglycerol + H+ + Hexadecenoate (n-C16:1)  (periplasm)
   Genes: WP_092207171.1

64. Phosphatidylglycerol phosphate phosphatase (periplasm, n-C18:0) (PGPP180pp), EC 3.1.3.27
   H2O + Phosphatidylglycerophosphate (dioctadecanoyl, n-C18:0) → Phosphatidylglycerol (dioctadecanoyl, n-C18:0) + Phosphate  (periplasm)

65. Phospholipase A2 (phosphatidylglycerol, n-C18:0) (periplasm) (PLIPA2G180pp)
   H2O + Phosphatidylglycerol (dioctadecanoyl, n-C18:0) → 1-Acyl-sn-glycero-3-phosphoglycerol (n-C18:0) + H+ + Octadecanoate (n-C18:0)  (periplasm)

66. Lysophospholipase L1 (2-acylglycerophosphoglycerol, n-C18:0) (periplasm) (LPLIPAL1G180pp)
   1-Acyl-sn-glycero-3-phosphoglycerol (n-C18:0) + H2O → Glycerophosphoglycerol + H+ + Octadecanoate (n-C18:0)  (periplasm)
   Genes: WP_092207171.1

67. Phosphatidylglycerol phosphate phosphatase (periplasm, n-C18:1) (PGPP181pp), EC 3.1.3.27
   H2O + Phosphatidylglycerophosphate (dioctadec-11-enoyl, n-C18:1) → Phosphatidylglycerol (dioctadec-11-enoyl, n-C18:1) + Phosphate  (periplasm)

68. Phospholipase A2 (phosphatidylglycerol, n-C18:1) (periplasm) (PLIPA2G181pp)
   H2O + Phosphatidylglycerol (dioctadec-11-enoyl, n-C18:1) → 1-Acyl-sn-glycero-3-phosphoglycerol (n-C18:1) + H+ + Octadecenoate (n-C18:1)  (periplasm)

69. Lysophospholipase L1 (2-acylglycerophosphoglycerol, n-C18:1) (periplasm) (LPLIPAL1G181pp)
   1-Acyl-sn-glycero-3-phosphoglycerol (n-C18:1) + H2O → Glycerophosphoglycerol + H+ + Octadecenoate (n-C18:1)  (periplasm)
   Genes: WP_092207171.1

70. Phospholipase A1 (phosphatidylethanolamine, n-C14:1) (periplasm) (PLIPA1E141pp)
   H2O + Phosphatidylethanolamine (ditetradec-7-enoyl, n-C14:1) → 2-Acyl-sn-glycero-3-phosphoethanolamine (n-C14:1) + H+ + Tetradecenoate (n-C14:1)  (periplasm)

71. Phospholipase A2 (phosphatidate, n-C12:0) (periplasm) (PLIPA2A120pp), EC 3.1.1.4
   H2O + 1,2-didodecanoyl-sn-glycerol 3-phosphate → 1-dodecanoyl-sn-glycerol 3-phosphate + Dodecanoate (n-C12:0) + H+  (periplasm)

72. Lysophospholipase L1 (2-acylglycerophosphotidate, n-C12:0) (periplasm) (LPLIPAL1A120pp), EC 3.1.1.5
   1-dodecanoyl-sn-glycerol 3-phosphate + H2O → Dodecanoate (n-C12:0) + Glycerol 3-phosphate + H+  (periplasm)
   Genes: WP_092207171.1

73. Phospholipase A2 (phosphatidate, n-C14:0) (periplasm) (PLIPA2A140pp), EC 3.1.1.4
   H2O + 1,2-ditetradecanoyl-sn-glycerol 3-phosphate → 1-tetradecanoyl-sn-glycerol 3-phosphate + H+ + Tetradecanoate (n-C14:0)  (periplasm)

74. Lysophospholipase L1 (2-acylglycerophosphotidate, n-C14:0) (periplasm) (LPLIPAL1A140pp), EC 3.1.1.5
   1-tetradecanoyl-sn-glycerol 3-phosphate + H2O → Glycerol 3-phosphate + H+ + Tetradecanoate (n-C14:0)  (periplasm)
   Genes: WP_092207171.1

75. Phospholipase A2 (phosphatidate, n-C14:1) (periplasm) (PLIPA2A141pp), EC 3.1.1.4
   H2O + 1,2-ditetradec-7-enoyl-sn-glycerol 3-phosphate → 1-tetradec-7-enoyl-sn-glycerol 3-phosphate + H+ + Tetradecenoate (n-C14:1)  (periplasm)

76. Lysophospholipase L1 (2-acylglycerophosphotidate, n-C14:1) (periplasm) (LPLIPAL1A141pp), EC 3.1.1.5
   1-tetradec-7-enoyl-sn-glycerol 3-phosphate + H2O → Glycerol 3-phosphate + H+ + Tetradecenoate (n-C14:1)  (periplasm)
   Genes: WP_092207171.1

77. Phospholipase A2 (phosphatidate, n-C16:0) (periplasm) (PLIPA2A160pp), EC 3.1.1.4
   H2O + 1,2-dihexadecanoyl-sn-glycerol 3-phosphate → 1-hexadecanoyl-sn-glycerol 3-phosphate + H+ + Hexadecanoate (n-C16:0)  (periplasm)

78. Lysophospholipase L1 (2-acylglycerophosphotidate, n-C16:0) (periplasm) (LPLIPAL1A160pp), EC 3.1.1.5
   1-hexadecanoyl-sn-glycerol 3-phosphate + H2O → Glycerol 3-phosphate + H+ + Hexadecanoate (n-C16:0)  (periplasm)
   Genes: WP_092207171.1

79. Phospholipase A2 (phosphatidate, n-C16:1) (periplasm) (PLIPA2A161pp)
   H2O + 1,2-dihexadec-9-enoyl-sn-glycerol 3-phosphate → 1-hexadec-9-enoyl-sn-glycerol 3-phosphate + H+ + Hexadecenoate (n-C16:1)  (periplasm)

80. Lysophospholipase L1 (2-acylglycerophosphotidate, n-C16:1) (periplasm) (LPLIPAL1A161pp)
   1-hexadec-9-enoyl-sn-glycerol 3-phosphate + H2O → Glycerol 3-phosphate + H+ + Hexadecenoate (n-C16:1)  (periplasm)
   Genes: WP_092207171.1

81. Phospholipase A2 (phosphatidate, n-C18:0) (periplasm) (PLIPA2A180pp), EC 3.1.1.4
   H2O + 1,2-dioctadecanoyl-sn-glycerol 3-phosphate → 1-octadecanoyl-sn-glycerol 3-phosphate + H+ + Octadecanoate (n-C18:0)  (periplasm)

82. Lysophospholipase L1 (2-acylglycerophosphotidate, n-C18:0) (periplasm) (LPLIPAL1A180pp), EC 3.1.1.5
   1-octadecanoyl-sn-glycerol 3-phosphate + H2O → Glycerol 3-phosphate + H+ + Octadecanoate (n-C18:0)  (periplasm)
   Genes: WP_092207171.1

83. Phospholipase A2 (phosphatidate, n-C18:1) (periplasm) (PLIPA2A181pp)
   H2O + 1,2-dioctadec-11-enoyl-sn-glycerol 3-phosphate → 1-octadec-11-enoyl-sn-glycerol 3-phosphate + H+ + Octadecenoate (n-C18:1)  (periplasm)

84. Lysophospholipase L1 (2-acylglycerophosphotidate, n-C18:1) (periplasm) (LPLIPAL1A181pp)
   1-octadec-11-enoyl-sn-glycerol 3-phosphate + H2O → Glycerol 3-phosphate + H+ + Octadecenoate (n-C18:1)  (periplasm)
   Genes: WP_092207171.1

85. Phospholipase A2 (phosphatidylethanolamine, n-C12:0) (periplasm) (PLIPA2E120pp)
   H2O + Phosphatidylethanolamine (didodecanoyl, n-C12:0) → 1-Acyl-sn-glycero-3-phosphoethanolamine (n-C12:0) + Dodecanoate (n-C12:0) + H+  (periplasm)

86. Lysophospholipase L1 (2-acylglycerophosphoethanolamine, n-C12:0) (periplasm) (LPLIPAL1E120pp)
   1-Acyl-sn-glycero-3-phosphoethanolamine (n-C12:0) + H2O → Dodecanoate (n-C12:0) + Sn-Glycero-3-phosphoethanolamine + H+  (periplasm)
   Genes: WP_092207171.1

87. Phospholipase A2 (phosphatidylethanolamine, n-C14:0) (periplasm) (PLIPA2E140pp)
   H2O + Phosphatidylethanolamine (ditetradecanoyl, n-C14:0) → 1-Acyl-sn-glycero-3-phosphoethanolamine (n-C14:0) + H+ + Tetradecanoate (n-C14:0)  (periplasm)

88. Lysophospholipase L1 (2-acylglycerophosphoethanolamine, n-C14:0) (periplasm) (LPLIPAL1E140pp)
   1-Acyl-sn-glycero-3-phosphoethanolamine (n-C14:0) + H2O → Sn-Glycero-3-phosphoethanolamine + H+ + Tetradecanoate (n-C14:0)  (periplasm)
   Genes: WP_092207171.1

89. Phospholipase A2 (phosphatidylethanolamine, n-C16:0) (periplasm) (PLIPA2E160pp)
   H2O + Phosphatidylethanolamine (dihexadecanoyl, n-C16:0) → 1-Acyl-sn-glycero-3-phosphoethanolamine (n-C16:0) + H+ + Hexadecanoate (n-C16:0)  (periplasm)

90. Lysophospholipase L1 (2-acylglycerophosphoethanolamine, n-C16:0) (periplasm) (LPLIPAL1E160pp)
   1-Acyl-sn-glycero-3-phosphoethanolamine (n-C16:0) + H2O → Sn-Glycero-3-phosphoethanolamine + H+ + Hexadecanoate (n-C16:0)  (periplasm)
   Genes: WP_092207171.1

91. Phospholipase A2 (phosphatidylethanolamine, n-C16:1) (periplasm) (PLIPA2E161pp)
   H2O + Phosphatidylethanolamine (dihexadec-9enoyl, n-C16:1) → 1-Acyl-sn-glycero-3-phosphoethanolamine (n-C16:1) + H+ + Hexadecenoate (n-C16:1)  (periplasm)

92. Lysophospholipase L1 (2-acylglycerophosphoethanolamine, n-C16:1) (periplasm) (LPLIPAL1E161pp)
   1-Acyl-sn-glycero-3-phosphoethanolamine (n-C16:1) + H2O → Sn-Glycero-3-phosphoethanolamine + H+ + Hexadecenoate (n-C16:1)  (periplasm)
   Genes: WP_092207171.1

93. Phospholipase A2 (phosphatidylethanolamine, n-C18:0) (periplasm) (PLIPA2E180pp)
   H2O + Phosphatidylethanolamine (dioctadecanoyl, n-C18:0) → 1-Acyl-sn-glycero-3-phosphoethanolamine (n-C18:0) + H+ + Octadecanoate (n-C18:0)  (periplasm)

94. Lysophospholipase L1 (2-acylglycerophosphoethanolamine, n-C18:0) (periplasm) (LPLIPAL1E180pp)
   1-Acyl-sn-glycero-3-phosphoethanolamine (n-C18:0) + H2O → Sn-Glycero-3-phosphoethanolamine + H+ + Octadecanoate (n-C18:0)  (periplasm)
   Genes: WP_092207171.1

95. Phospholipase A2 (phosphatidylethanolamine, n-C18:1) (periplasm) (PLIPA2E181pp)
   H2O + Phosphatidylethanolamine (dioctadec-11-enoyl, n-C18:1) → 1-Acyl-sn-glycero-3-phosphoethanolamine (n-C18:1) + H+ + Octadecenoate (n-C18:1)  (periplasm)

96. Lysophospholipase L1 (2-acylglycerophosphoethanolamine, n-C18:1) (periplasm) (LPLIPAL1E181pp)
   1-Acyl-sn-glycero-3-phosphoethanolamine (n-C18:1) + H2O → Sn-Glycero-3-phosphoethanolamine + H+ + Octadecenoate (n-C18:1)  (periplasm)
   Genes: WP_092207171.1

97. Phospholipase A2 (phosphatidylglycerol, n-C14:1) (periplasm) (PLIPA2G141pp)
   H2O + Phosphatidylglycerol (ditetradec-7-enoyl, n-C14:1) → 1-Acyl-sn-glycero-3-phosphoglycerol (n-C14:1) + H+ + Tetradecenoate (n-C14:1)  (periplasm)

98. Lysophospholipase L1 (2-acylglycerophosphoglycerol, n-C14:1) (periplasm) (LPLIPAL1G141pp)
   1-Acyl-sn-glycero-3-phosphoglycerol (n-C14:1) + H2O → Glycerophosphoglycerol + H+ + Tetradecenoate (n-C14:1)  (periplasm)
   Genes: WP_092207171.1